Arginine biosynthesis - Qipengyuania flava
KEGG pathway efv00220
Organism: Qipengyuania flava (Prokaryotes > Bacteria > Alphaproteobacteria > Qipengyuania)
Derived from the reference map by orthology, which does not show that the pathway is active here.
Class: Metabolism > Amino acid metabolism

Ornithine biosynthesis, glutamate => ornithine (module M00028, complete in this genome)
(1) L-Glutamate => N-Acetyl-L-glutamate. Acetyl-CoA + L-Glutamate <=> CoA + N-Acetyl-L-glutamate (R00259, EC 2.3.1.1). Catalysed by glutamate N-acetyltransferase / amino-acid N-acetyltransferase: CHH26_09550.
(2) N-Acetyl-L-glutamate => N-Acetyl-L-glutamate 5-phosphate. ATP + N-Acetyl-L-glutamate <=> ADP + N-Acetyl-L-glutamate 5-phosphate (R02649, EC 2.7.2.8). Catalysed by acetylglutamate kinase: argB (CHH26_15350).
(3) N-Acetyl-L-glutamate 5-phosphate => N-Acetyl-L-glutamate 5-semialdehyde. N-Acetyl-L-glutamate 5-semialdehyde + Orthophosphate + NADP+ <=> N-Acetyl-L-glutamate 5-phosphate + NADPH + H+ (R03443, EC 1.2.1.38). Catalysed by N-acetyl-gamma-glutamyl-phosphate reductase: argC (CHH26_12350).
(4) N-Acetyl-L-glutamate 5-semialdehyde => N-Acetylornithine. N-Acetylornithine + 2-Oxoglutarate <=> N-Acetyl-L-glutamate 5-semialdehyde + L-Glutamate (R02283, EC 2.6.1.11). Catalysed by acetylornithine/N-succinyldiaminopimelate aminotransferase: CHH26_01785.
(5) N-Acetylornithine <=> L-Ornithine. N-Acetylornithine + L-Glutamate <=> L-Ornithine + N-Acetyl-L-glutamate (R02282, EC 2.3.1.35). Catalysed by glutamate N-acetyltransferase / amino-acid N-acetyltransferase: CHH26_09550.

Arginine biosynthesis, ornithine => arginine (module M00844, complete in this genome)
(1) Carbamoyl phosphate + L-Ornithine => L-Citrulline. Carbamoyl phosphate + L-Ornithine <=> Orthophosphate + L-Citrulline (R01398, EC 2.1.3.3). Catalysed by ornithine carbamoyltransferase: argF (CHH26_01790).
(2) L-Citrulline + L-Aspartate => N-(L-Arginino)succinate. ATP + L-Citrulline + L-Aspartate <=> AMP + Diphosphate + N-(L-Arginino)succinate (R01954, EC 6.3.4.5). Catalysed by argininosuccinate synthase: CHH26_06580.
(3) N-(L-Arginino)succinate => L-Arginine + Fumarate. N-(L-Arginino)succinate <=> Fumarate + L-Arginine (R01086, EC 4.3.2.1). Catalysed by argininosuccinate lyase: argH (CHH26_12070).

Ornithine-ammonia cycle (module M00978, partly present)
(1) Ammonia => L-Glutamine. ATP + L-Glutamate + Ammonia <=> ADP + Orthophosphate + L-Glutamine (R00253, EC 6.3.1.2). Catalysed by glutamine synthetase: glnA (CHH26_12360).
(2) L-Glutamine => Carbamoyl phosphate. 2 ATP + L-Glutamine + HCO3- + H2O <=> 2 ADP + Orthophosphate + L-Glutamate + Carbamoyl phosphate (R00575, EC 6.3.5.5). Catalysed by carbamoyl-phosphate synthase large subunit: CHH26_08710; carbamoyl-phosphate synthase small subunit: CHH26_08720.
(3) Carbamoyl phosphate => L-Citrulline. Reaction R01398 (argF), as in step 1 of module M00844.
(4) L-Citrulline => N-(L-Arginino)succinate. Reaction R01954 (CHH26_06580), as in step 2 of module M00844.
(5) N-(L-Arginino)succinate => L-Arginine. Reaction R01086 (argH), as in step 3 of module M00844.
(6) L-Arginine => CO2 + Ammonia. Reaction R13308. No gene is listed for this step.

Further reactions
L-Glutamate <=> Ammonia. L-Glutamate + NAD+ + H2O <=> 2-Oxoglutarate + Ammonia + NADH + H+ (R00243, EC 1.4.1.2). Catalysed by glutamate dehydrogenase: CHH26_00520.
L-Glutamate <=> Ammonia. L-Glutamate + NADP+ + H2O <=> 2-Oxoglutarate + Ammonia + NADPH + H+ (R00248, EC 1.4.1.4). Catalysed by glutamate dehydrogenase (NADP+): CHH26_06390.
L-Glutamine => Ammonia. L-Glutamine + H2O <=> L-Glutamate + Ammonia (R00256, EC 3.5.1.2, 6.3.5.5). Catalysed by glutaminase: CHH26_12175; carbamoyl-phosphate synthase large subunit: CHH26_08710; carbamoyl-phosphate synthase small subunit: CHH26_08720; phosphoribosylformylglycinamidine synthase subunit PurQ / glutaminase: CHH26_11650.
Urea <=> Urea-1-carboxylate. ATP + Urea + HCO3- <=> ADP + Orthophosphate + Urea-1-carboxylate (R00774, EC 6.3.4.6). Catalysed by urea/guanidine carboxylase: uca (CHH26_15245).
Urea-1-carboxylate => CO2. Urea-1-carboxylate + H2O <=> 2 CO2 + 2 Ammonia (R00005, EC 3.5.1.54). Catalysed by allophanate hydrolase: atzF (CHH26_15250).

Modules complete in this genome
Ornithine biosynthesis, glutamate => ornithine (M00028)
Arginine biosynthesis, ornithine => arginine (M00844)
